EMBL GEMs Streptomyces specialis type strain GW41 1564: Exchange and demand reactions
Organism: Streptomyces specialis type strain GW41 1564
145 reactions.

Boundary reactions, extracellular space, both ways: D-Glucose; H2O; H+; 2-Phosphoglycolate; 3,4-Dihydroxybenzoate; L-Leucine; 3 Hydroxyphenylacetic acid; 4-Hydroxybenzaldehyde; 4-Hydroxybenzoate; Chloride; Dextrin; L-Arabinose; Acetaldehyde; Acetate; Choline; Phosphate; Acetyl-cystine-bimane; Ammonium; Adenine; L-Malate; D-Alanyl-D-alanine; D-Alanine; L-Threonine; L-Arginine; AMP; Cys-Gly; N-Acetyl-D-glucosamine(anhydrous)N-Acetylmuramic acid; D Arabinose; Fe3+; L-Lysine; Arsenite; Arsenate; Potassium; L-Proline; Cellobiose; Methanol; Bimane; Butanesulfonate; Butanesulfonate; Butyrate (n-C4:0); Benzyl alcohol; Benzoate; Calcium; Choline sulfate; Citrate; Magnesium; Mn2+; Co2+; Zinc; Succinate; Formate; CMP; CO2; Cu2+; O2; L-Glutamate; DAMP; Decanoate (n-C10:0); DCMP; Deoxycytidine; DGMP; Deoxyguanosine; Dihydroxyacetone; Deoxyribose; DTMP; Ethanolamine; Ethanesulfonate; Ethanesulfonate; Ethanol; H2; Fe2+; Enterochelin; Fumarate; D-Galactose; D-Glucuronate; D-Glyceraldehyde; Glycine betaine; Glycogen; Glycerol; GMP; Guanosine; Guanine; Hydrogen sulfide; 3-hydroxycinnamic acid; Protoheme; Hexanesulfonate; L-Histidine; 4-Hydroxyphenylacetate; Hypoxanthine; Taurine; L-Isoleucine; IMP; Isethionic acid; Isethionate; Lactose; L-Cysteate; L-Lactate; Maltoheptaose; Two linked disacharide pentapeptide murein units (uncrosslinked, middle of chain); Two disacharide linked murein units, pentapeptide crosslinked tetrapeptide (A2pm->D-ala) (middle of chain); Two disacharide linked murein units, pentapeptide corsslinked tripeptide (A2pm->A2pm) (middle of chain); Three linked disacharide pentapeptide murein units (uncrosslinked, middle of chain); Three disacharide linked murein units (pentapeptide crosslinked tetrapeptide (A2pm->D-ala) tetrapeptide corsslinked tetrapeptide (A2pm->D-ala)) (middle of chain); Two disacharide linked murein units, tetrapeptide corsslinked tetrapeptide (A2pm->D-ala) (middle of chain); Three disacharide linked murein units (tetrapeptide crosslinked tetrapeptide (A2pm->D-ala) & tetrapeptide corsslinked tetrapeptide (A2pm->D-ala)) (middle of chain); Two linked disacharide pentapeptide and tetrapeptide murein units (uncrosslinked, middle of chain); Two linked disacharide tetrapeptide murein units (uncrosslinked, middle of chain); Two linked disacharide tetrapeptide and tripeptide murein units (uncrosslinked, middle of chain); Two linked disacharide pentapeptide and tripeptide murein units (uncrosslinked, middle of chain); Melibiose; L-Methionine; Undecaprenyl-diphospho-N-acetylmuramoyl-(N-acetylglucosamine)-L-ala-D-glu-meso-2,6-diaminopimeloyl-D-ala-D-ala; Undecaprenyl diphosphate; Methanesulfonate; Nitrite; UMP; Nitrate; Uridine; Octanoate (n-C8:0); Phenylacetic acid; Phthiocerol dimycocerosate A (Mtb); Propionate (n-C3:0); L-Prolinylglycine; Pyruvate; Sulfate; L-Valine; Raffinose; Spermidine; Urea; D-Ribose; Salmochelin-S4; D-Sorbitol; Sulfur; Sulfoacetate; Sulfoacetate; Toluene; Vanillate; Xanthosine 5'-phosphate; Xanthosine; D-Xylose; L-Xylulose.
Boundary reactions, cytosol, leaves the system: 4-Hydroxy-benzyl alcohol; 5'-deoxyribose; Aminoacetaldehyde; Siroheme.